One subsystem of 293424.15 (emmamglass/bacterialvaginosis_interactions), a genome-scale metabolic model of uncultured Gardnerella sp.: 4 reactions and 3 genes.
The model file names no subsystems; reactions are grouped by the subsystem or pathway that their identifiers have in BiGG, VMH, KEGG or MetaCyc, so a group may be only a fragment of its pathway.
Identifiers like sbr:SY1_23010 are KEGG genes, often of other species, which seem to stand in for this genome's matching genes.

- Riboflavin + ATP <=> FMN + ADP in the cytosol. ATP:riboflavin 5'-phosphotransferase (EC 2.7.1.26), encoded by sbr:SY1_23010 or gva:HMPREF0424_0288.
- ATP + FMN => FAD + PPi in the cytosol. ATP:FMN adenylyltransferase (EC 2.7.7.2), encoded by sbr:SY1_23010 or gva:HMPREF0424_0288.
- 5-Amino-6--5-phosphoribitylaminouracil + H2O => 4--1-D-Ribitylamino-5-aminouracil + Phosphate in the cytosol. 5-amino-6-(5-phosphoribitylamino)uracil phosphatase (EC 3.1.3.-, 3.1.3.104), encoded by lbw:C3V36_08805.
- FAD + H2O => FMN + AMP + 2 H+ in the cytosol. FAD nucleotidohydrolase (EC 3.6.1.18, 3.6.1.9), no gene assigned.

Genes: sbr:SY1_23010, gva:HMPREF0424_0288, lbw:C3V36_08805

Subsystem: Riboflavin metabolism